Purine synthesis in Aliivibrio finisterrensis
Subsystem of Aliivibrio_finisterrensis_MAG_02_testmultiplegenomes (TheMEMOLab/SalmonMicrobialGenomeAtlas_SMGA), a genome-scale metabolic model of Aliivibrio finisterrensis. It holds 15 reactions and 18 genes.

1. adenylsuccinate lyase (ADSL1r), EC 4.3.2.2
   N6-(1,2-Dicarboxyethyl)-AMP <-> AMP + Fumarate  (cytosol)
   Genes: Aliivibrio_finisterrensis_MAG_02__testmultiplegenomes.RAST.CDS.4612 or Aliivibrio_finisterrensis_MAG_02__testmultiplegenomes.RAST.CDS.4612

2. adenylosuccinate lyase (ADSL2r), EC 4.3.2.2
   (S)-2-[5-Amino-1-(5-phospho-D-ribosyl)imidazole-4-carboxamido]succinate <-> 5-Amino-1-(5-Phospho-D-ribosyl)imidazole-4-carboxamide + Fumarate  (cytosol)
   Genes: Aliivibrio_finisterrensis_MAG_02__testmultiplegenomes.RAST.CDS.4612

3. Phosphoribosylaminoimidazolecarboxamide Formyltransferase (AICART), EC 2.1.2.3
   10-Formyltetrahydrofolate + 5-Amino-1-(5-Phospho-D-ribosyl)imidazole-4-carboxamide <-> 5-Formamido-1-(5-phospho-D-ribosyl)imidazole-4-carboxamide + 5,6,7,8-Tetrahydrofolate  (cytosol)
   Genes: Aliivibrio_finisterrensis_MAG_02__testmultiplegenomes.RAST.CDS.3194

4. IMP Cyclohydrolase (IMPC), EC 2.1.2.3, 3.5.4.10
   H2O + IMP <-> 5-Formamido-1-(5-phospho-D-ribosyl)imidazole-4-carboxamide  (cytosol)
   Genes: Aliivibrio_finisterrensis_MAG_02__testmultiplegenomes.RAST.CDS.3194

5. 1-(5-Phosphoribosyl)-5-amino-4-imidazolecarboxamide:pyrophosphate phosphoribosyltransferase (AICAMPRT)
   5-Amino-4-imidazolecarboxyamide + 5-Phospho-alpha-D-ribose 1-diphosphate -> 5-Amino-1-(5-Phospho-D-ribosyl)imidazole-4-carboxamide + H+ + Diphosphate  (cytosol)
   Genes: Aliivibrio_finisterrensis_MAG_02__testmultiplegenomes.RAST.CDS.5036

6. phosphoribosylaminoimidazole carboxylase (mutase rxn) (AIRC3), EC 5.4.99.18
   5-amino-1-(5-phospho-D-ribosyl)imidazole-4-carboxylate <-> 5-phosphoribosyl-5-carboxyaminoimidazole  (cytosol)
   Genes: Aliivibrio_finisterrensis_MAG_02__testmultiplegenomes.RAST.CDS.3088

7. Glutamine Phosphoribosyldiphosphate Amidotransferase (GLUPRT), EC 2.4.2.14
   L-glutamine + H2O + 5-Phospho-alpha-D-ribose 1-diphosphate -> L-glutamate + Diphosphate + 5-Phospho-beta-D-ribosylamine  (cytosol)
   Genes: Aliivibrio_finisterrensis_MAG_02__testmultiplegenomes.RAST.CDS.5032

8. phosphoribosylglycinamide synthetase (PRAGS)
   ATP + Glycine + 5-Phospho-beta-D-ribosylamine -> ADP + N1-(5-Phospho-D-ribosyl)glycinamide + H+ + phosphate  (cytosol)
   Genes: Aliivibrio_finisterrensis_MAG_02__testmultiplegenomes.RAST.CDS.3195

9. phosphoribosylglycinamide formyltransferase, irreversible (GARFTi)
   10-Formyltetrahydrofolate + N1-(5-Phospho-D-ribosyl)glycinamide -> N2-Formyl-N1-(5-phospho-D-ribosyl)glycinamide + H+ + 5,6,7,8-Tetrahydrofolate  (cytosol)
   Genes: Aliivibrio_finisterrensis_MAG_02__testmultiplegenomes.RAST.CDS.3340

10. Phosphoribosylformylglycinamidine Synthase (PRFGS), EC 6.3.5.3
   ATP + N2-Formyl-N1-(5-phospho-D-ribosyl)glycinamide + L-glutamine + H2O -> ADP + 2-(Formamido)-N1-(5-phospho-D-ribosyl)acetamidine + L-glutamate + H+ + phosphate  (cytosol)
   Genes: (Aliivibrio_finisterrensis_MAG_02__testmultiplegenomes.RAST.CDS.3951 or Aliivibrio_finisterrensis_MAG_02__testmultiplegenomes.RAST.CDS.4123 or Aliivibrio_finisterrensis_MAG_02__testmultiplegenomes.RAST.CDS.3950) and (Aliivibrio_finisterrensis_MAG_02__testmultiplegenomes.RAST.CDS.4123 or Aliivibrio_finisterrensis_MAG_02__testmultiplegenomes.RAST.CDS.3951 or Aliivibrio_finisterrensis_MAG_02__testmultiplegenomes.RAST.CDS.3950)

11. phosphoribosylaminoimidazole synthase (PRAIS), EC 6.3.3.1
   ATP + 2-(Formamido)-N1-(5-phospho-D-ribosyl)acetamidine -> ADP + 5-amino-1-(5-phospho-D-ribosyl)imidazole + 2 H+ + phosphate  (cytosol)
   Genes: Aliivibrio_finisterrensis_MAG_02__testmultiplegenomes.RAST.CDS.3341

12. phosphoribosylaminoimidazole carboxylase (AIRC2), EC 6.3.4.18
   5-amino-1-(5-phospho-D-ribosyl)imidazole + ATP + Bicarbonate -> 5-phosphoribosyl-5-carboxyaminoimidazole + ADP + H+ + phosphate  (cytosol)
   Genes: Aliivibrio_finisterrensis_MAG_02__testmultiplegenomes.RAST.CDS.3087

13. GAR transformylase-T (GART), EC 2.1.2, 2.1.2.-
   ATP + Formate + N1-(5-Phospho-D-ribosyl)glycinamide -> ADP + N2-Formyl-N1-(5-phospho-D-ribosyl)glycinamide + H+ + phosphate  (cytosol)
   Genes: Aliivibrio_finisterrensis_MAG_02__testmultiplegenomes.RAST.CDS.234 or Aliivibrio_finisterrensis_MAG_02__testmultiplegenomes.RAST.CDS.3108

14. Insosine Kinase (INSK), EC 2.7.1.73
   ATP + Inosine -> ADP + H+ + IMP  (cytosol)
   Genes: Aliivibrio_finisterrensis_MAG_02__testmultiplegenomes.RAST.CDS.1806 or Aliivibrio_finisterrensis_MAG_02__testmultiplegenomes.RAST.CDS.235

15. phosphoribosylaminoimidazolesuccinocarboxamide synthase (PRASCSi), EC 6.3.2.6
   5-amino-1-(5-phospho-D-ribosyl)imidazole-4-carboxylate + L-aspartate + ATP -> (S)-2-[5-Amino-1-(5-phospho-D-ribosyl)imidazole-4-carboxamido]succinate + ADP + H+ + phosphate  (cytosol)
   Genes: Aliivibrio_finisterrensis_MAG_02__testmultiplegenomes.RAST.CDS.1761 or Aliivibrio_finisterrensis_MAG_02__testmultiplegenomes.RAST.CDS.1762

Genes: Aliivibrio_finisterrensis_MAG_02__testmultiplegenomes.RAST.CDS.4612, Aliivibrio_finisterrensis_MAG_02__testmultiplegenomes.RAST.CDS.5036, Aliivibrio_finisterrensis_MAG_02__testmultiplegenomes.RAST.CDS.3194, Aliivibrio_finisterrensis_MAG_02__testmultiplegenomes.RAST.CDS.3087, Aliivibrio_finisterrensis_MAG_02__testmultiplegenomes.RAST.CDS.3088, Aliivibrio_finisterrensis_MAG_02__testmultiplegenomes.RAST.CDS.3340, Aliivibrio_finisterrensis_MAG_02__testmultiplegenomes.RAST.CDS.234, Aliivibrio_finisterrensis_MAG_02__testmultiplegenomes.RAST.CDS.3108, Aliivibrio_finisterrensis_MAG_02__testmultiplegenomes.RAST.CDS.5032, Aliivibrio_finisterrensis_MAG_02__testmultiplegenomes.RAST.CDS.1806, Aliivibrio_finisterrensis_MAG_02__testmultiplegenomes.RAST.CDS.235, Aliivibrio_finisterrensis_MAG_02__testmultiplegenomes.RAST.CDS.3195, Aliivibrio_finisterrensis_MAG_02__testmultiplegenomes.RAST.CDS.3341, Aliivibrio_finisterrensis_MAG_02__testmultiplegenomes.RAST.CDS.1761, Aliivibrio_finisterrensis_MAG_02__testmultiplegenomes.RAST.CDS.1762, Aliivibrio_finisterrensis_MAG_02__testmultiplegenomes.RAST.CDS.3951, Aliivibrio_finisterrensis_MAG_02__testmultiplegenomes.RAST.CDS.4123, Aliivibrio_finisterrensis_MAG_02__testmultiplegenomes.RAST.CDS.3950